Clusters of the STRING functional association network
Organism: Oryctolagus cuniculus
Each line gives the genes, then the name.

CTTNBP2, TXLNB, DENND2D, CDHR3, SYPL1, PIFO -> Mixed, incl. Taxilin family, and Cortactin-binding protein-2
G1TMV8_RABIT, LOC100356264, G1U0R8_RABIT, LOC100353262, U3KM27_RABIT -> ABC transporter A, and GAIN domain superfamily
LOC100356315, DRGX, KCNS2, ZSCAN30, CASC4, GPR151, LOC100355897, RNASE6, BOLA2B, PRDM12, ECEL1, CCDC107, SERPINA9, G1T007_RABIT, STK32B, R3HDM2, JAKMIP2, JAKMIP3, KRCC1, RNASE9, RNASE11, WFDC11, RNF32, ZCCHC24, ASGR2, FAM71A, C16orf90, CLIP3, AIF1, MLC1, LEAP2, CSTL1, LOC100352720, STARD6, IQCF3, FSD1L, KIZ, SH3RF2, ENSOCUP00000035844, ENSOCUP00000036956, ZNF135, ENSOCUP00000041590, RNASE12, RNASET2, GSTA5 -> Mostly uncharacterized, incl. Pancreatic ribonuclease, and Protein EOLA1/EOLA2
DRGX, KCNS2, ZSCAN30, CASC4, GPR151, LOC100355897, BOLA2B, PRDM12, ECEL1, SERPINA9, STK32B, R3HDM2, JAKMIP2, JAKMIP3, WFDC11, RNF32, ZCCHC24, ASGR2, C16orf90, CLIP3, CSTL1, LOC100352720, STARD6, FSD1L, SH3RF2, ENSOCUP00000036956, ZNF135, ENSOCUP00000041590, GSTA5 -> Mostly uncharacterized, incl. Protein EOLA1/EOLA2, and JAKMIP CC3 domain
DRGX, KCNS2, CASC4, GPR151, PRDM12, ECEL1, STK32B, R3HDM2, JAKMIP3, WFDC11, RNF32, ASGR2, C16orf90, CSTL1, STARD6, GSTA5 -> Mostly uncharacterized, incl. GOLM1/CASC4 family, and Hepatic lectin, N-terminal domain
DRGX, CASC4, PRDM12, R3HDM2, WFDC11, RNF32, C16orf90, CSTL1, STARD6, GSTA5 -> Mixed, incl. GOLM1/CASC4 family, and StAR-related lipid transfer protein 5/6
CASC4, R3HDM2, WFDC11, C16orf90, STARD6 -> Mixed, incl. GOLM1/CASC4 family, and StAR-related lipid transfer protein 5/6
KCNS2, GPR151, ECEL1, STK32B, ASGR2 -> Mixed, incl. Hepatic lectin, N-terminal domain, and Peptidase M13
BOLA2B, SERPINA9, ZCCHC24, CLIP3, SH3RF2 -> Mixed, incl. Zinc knuckle CX2CX3GHX4C, and BolA-like protein 2
LOC100356315, RNASE6, CCDC107, G1T007_RABIT, KRCC1, RNASE9, RNASE11, FAM71A, AIF1, MLC1, LEAP2, IQCF3, KIZ, ENSOCUP00000035844, RNASE12, RNASET2 -> Mixed, incl. Pancreatic ribonuclease, and Allograft inflammatory factor 1
LOC100356315, RNASE9, RNASE11, LEAP2, RNASE12 -> Pancreatic ribonuclease
CCDC107, KRCC1, MLC1, KIZ, ENSOCUP00000035844 -> Mixed, incl. Caveolin-mediated endocytosis, and Branching involved in ureteric bud morphogenesis
ARHGAP15, TMEM63A, ERICH1, INPP5F, PRR11, C16orf78, MRPS36, ZNF410, ERICH6, POF1B, C2orf42, MAP4K5, CXorf65, ARPP19, PCIF1, CCDC54, OR13J1, TMCO2, OLFR68, CISD3, GAPT, TMPRSS5, PXDC1, GKAP1, ODF3L1, ZNF668, RSBN1L, SMIM8, LOC100350749, ENSOCUP00000034977, C22orf23, MAP4K4, HSBP1L1, DNAJB8, CFAP206, TMEM88B, CISD1, CCDC58, KIAA1191, TTC9B, CT83, GTDC1, SCCPDH -> Mostly uncharacterized, incl. MitoNEET, CDGSH iron-sulfur domain, and Domain found in NIK1-like kinases, mouse citron and yeast ROM1, ROM2
ARHGAP15, TMEM63A, ERICH1, INPP5F, PRR11, MRPS36, ZNF410, ERICH6, POF1B, C2orf42, MAP4K5, ARPP19, PCIF1, OLFR68, GAPT, TMPRSS5, PXDC1, ZNF668, RSBN1L, ENSOCUP00000034977, MAP4K4, HSBP1L1, TMEM88B, CISD1, CCDC58, KIAA1191, TTC9B, GTDC1, SCCPDH -> Mostly uncharacterized, incl. Domain found in NIK1-like kinases, mouse citron and yeast ROM1, ROM2, and hSac2 domain
ARHGAP15, TMEM63A, INPP5F, MRPS36, ARPP19, GAPT, TMPRSS5, PXDC1, ENSOCUP00000034977, HSBP1L1, TMEM88B, CISD1, CCDC58, GTDC1, SCCPDH -> Mostly uncharacterized, incl. hSac2 domain, and Heat shock factor binding 1
TMEM63A, INPP5F, MRPS36, ENSOCUP00000034977, CISD1, CCDC58 -> Mixed, incl. hSac2 domain, and CSC1/OSCA1-like, N-terminal transmembrane domain
ARHGAP15, TMPRSS5, PXDC1, TMEM88B, GTDC1, SCCPDH -> Mixed, incl. Saccharopine dehydrogenase NADP binding domain, and Scavenger receptor cysteine-rich domain
ERICH1, PRR11, ZNF410, ERICH6, POF1B, C2orf42, MAP4K5, PCIF1, OLFR68, ZNF668, RSBN1L, MAP4K4, KIAA1191, TTC9B -> Mixed, incl. Domain found in NIK1-like kinases, mouse citron and yeast ROM1, ROM2, and RSBN1/Dpy-21
ERICH1, ERICH6, POF1B, ZNF668, KIAA1191, TTC9B -> Mixed, incl. FAM194 protein, and Desmosome
C16orf78, CCDC54, TMCO2, CISD3, ODF3L1, SMIM8, LOC100350749, DNAJB8, CFAP206, CT83 -> Mixed, incl. Radial spoke, and UPF0708 protein C6orf162
CCDC54, CISD3, ODF3L1, LOC100350749, DNAJB8 -> Mixed, incl. MitoNEET, CDGSH iron-sulfur domain, and Negative regulation of inclusion body assembly
C16orf78, TMCO2, SMIM8, CFAP206, CT83 -> Mixed, incl. Radial spoke, and UPF0708 protein C6orf162
ARMC1, TCEAL1, NXN, ZC3H7B, CPPED1, TCEAL9, ARMCX3, ARMC12, SPRYD4, BEX1, ARMH4, TNFSF10, UNK, ARMH1, OBI1, ARHGAP19, TCEAL7, LYZL6, TCEAL8, C8H12orf71, MCAM, BEX5, TCEAL6, TCEAL4, ZXDC, TCEAL5, TCEAL2, ZNF184, ZNF16, ARMH2, ENSOCUP00000028120, ENSOCUP00000033861, ENSOCUP00000035280, GLS2, ENSOCUP00000037741, ARMH3, TMEM214, LOC103346247, ARMC10, ENSOCUP00000047712 -> Mixed, incl. Brain expressed X-linked like family , and Armadillo-like
TCEAL1, NXN, ZC3H7B, TCEAL9, BEX1, ARMH4, ARMH1, OBI1, ARHGAP19, TCEAL7, TCEAL8, BEX5, TCEAL6, TCEAL4, ZXDC, TCEAL5, TCEAL2, ZNF184, ZNF16, ARMH2, ARMH3, ARMC10 -> Mixed, incl. Brain expressed X-linked like family , and Thioredoxin-like domain
TCEAL1, NXN, TCEAL9, BEX1, OBI1, ARHGAP19, TCEAL7, TCEAL8, BEX5, TCEAL6, TCEAL4, ZXDC, TCEAL5, TCEAL2, ZNF184, ZNF16, ARMC10 -> Brain expressed X-linked like family , and Thioredoxin-like domain
TCEAL1, TCEAL7, BEX5, TCEAL6, TCEAL4, TCEAL2 -> Brain expressed X-linked like family
NXN, OBI1, ZXDC, ZNF184, ARMC10 -> Mixed, incl. Thioredoxin-like domain, and DNA binding domain binding
ARMC1, CPPED1, ARMCX3, ARMC12, SPRYD4, TNFSF10, UNK, LYZL6, C8H12orf71, MCAM, ENSOCUP00000028120, ENSOCUP00000033861, ENSOCUP00000035280, GLS2, ENSOCUP00000037741, TMEM214, LOC103346247, ENSOCUP00000047712 -> Mixed, incl. Immunoglobulin domain, and Armadillo-like
ARMC1, CPPED1, ARMCX3, ARMC12, SPRYD4, TNFSF10, LYZL6, C8H12orf71, MCAM, GLS2, TMEM214 -> Mixed, incl. Armadillo-like, and Glutaminase
ARMC1, CPPED1, ARMCX3, ARMC12, SPRYD4, TMEM214 -> Mixed, incl. Sperm mitochondrial sheath assembly, and Armadillo repeat-containing protein 1
TNFSF10, LYZL6, C8H12orf71, MCAM, GLS2 -> Mixed, incl. Glutaminase, and Tumour necrosis factor ligand 10/11
UNK, ENSOCUP00000028120, ENSOCUP00000037741, LOC103346247, ENSOCUP00000047712 -> Immunoglobulin domain, and mRNA CDS binding
ZNF407, C8orf34, ZCCHC2, TBX15, TMEM150B, ZNF385C, BICRAL, JCAD, RAB44, G1TGW5_RABIT, ADNP2, UBN2, RIPPLY3, ZNF354B, NKAPD1, CA8, ZNF879, SMIM1, PROSER1, LOC149120686, BCLAF3, PTAR1, QSER1, ZNF236, HDX, USF3 -> Mostly uncharacterized, incl. U1-like zinc finger, and Hpc2-related domain
C8orf34, TBX15, BICRAL, JCAD, RAB44, G1TGW5_RABIT, ADNP2, UBN2, RIPPLY3, PROSER1, BCLAF3, QSER1, USF3 -> Mostly uncharacterized, incl. Hpc2-related domain, and ADNP, zinc finger domain
C8orf34, TBX15, RAB44, G1TGW5_RABIT, RIPPLY3, PROSER1, QSER1 -> Mixed, incl. Domain of unknown function DUF4211, and Ripply family
BICRAL, JCAD, ADNP2, UBN2, BCLAF3, USF3 -> Mixed, incl. Hpc2-related domain, and ADNP, zinc finger domain
ZNF407, ZCCHC2, TMEM150B, ZNF385C, ZNF354B, NKAPD1, CA8, ZNF879, SMIM1, LOC149120686, ZNF236, HDX -> Mostly uncharacterized, incl. NF-kappa-B-activating protein, and Transcriptional activation of p53 responsive genes
ZNF407, ZNF354B, CA8, ZNF879, ZNF236 -> Mixed, incl. Zinc-finger C2H2-type 11, and Carbonic anhydrase, alpha-class
ZCCHC2, TMEM150B, NKAPD1, SMIM1, HDX -> Mixed, incl. NF-kappa-B-activating protein, and Frag1/DRAM/Sfk1
SFT2D1, FAM180A, SMIM19, C21H12orf49, CFAP157, ZNF32, FRA10AC1, CLK1, TIMD4, SLC25A43, PGPEP1L, MPC1L, SCUBE3, C12H6orf118, SLC25A20, PI15, PPP1R36, LOC100356800, FRMD7, ENGASE, SLC25A47, MPC1, BTN2A2, LOC100349621, OGFOD3, LRRC17, ENSOCUP00000032625, ENSOCUP00000033380, ENSOCUP00000033836, C2orf92, LOC100347734, SLC25A29, CLK4, AMN1, ENSOCUP00000048424, TTC23 -> Mostly uncharacterized, incl. Mitochondrial pyruvate transmembrane transport, and Acyl carnitine transport
